# Protein modification > phosphorylation > CK protein kinase superfamily > protein kinase (CKL)

Organism: Lolium perenne
Source: MapMan bin assignment (PLAZA 5.0)

Genes assigned to this bin (10):
- V3.Lp_chr3_0G6832
- V3.Lp_chr5_0G4128
- V3.Lp_chr6_0G12084
- V3.Lp_chr4_0G4912
- V3.Lp_chr1_0G8494
- V3.Lp_chr6_0G7872
- V3.Lp_chr1_0G19882
- V3.Lp_chr3_0G15668
- V3.Lp_chr6_0G19912
- V3.Lp_chr3_0G12514

Identifier: 18.4.4.1
Parent bin: Protein modification > phosphorylation > CK protein kinase superfamily
